Polypeptide chain elongation in Mycobacterium fragae

Class: Protein biosynthesis. Proteins placed by automatic annotation (unreviewed entries).

Other members. Genes: efp (AWC06_07385, A0A1X1V476)
